Tetrahydrofolate interconversion in Chryseobacterium carnipullorum

Class: One-carbon metabolism. Proteins placed by automatic annotation (unreviewed entries).

Member: glycine hydroxymethyltransferase (EC 2.1.2.1). Genes: glyA (EG346_11835, A0A1M7KG33)
  (6R)-5,10-methylene-5,6,7,8-tetrahydrofolate + glycine + H2O = (6S)-5,6,7,8-tetrahydrofolate + L-serine [RHEA:15481]
Member: methylenetetrahydrofolate reductase (NADH) (EC 1.5.1.54); methylenetetrahydrofolate reductase [NAD(P)H] (EC 1.5.1.20). Genes: metF (EG346_03495, A0A1M7N7K9)
  (6S)-5-methyl-5,6,7,8-tetrahydrofolate + NAD(+) = (6R)-5,10-methylene-5,6,7,8-tetrahydrofolate + NADH + H(+) [RHEA:19821]
Member: methylenetetrahydrofolate dehydrogenase (NADP(+)) (EC 1.5.1.5); methenyltetrahydrofolate cyclohydrolase (EC 3.5.4.9). Genes: folD (EG346_07735, A0A3G6LXQ4)
  (6R)-5,10-methylene-5,6,7,8-tetrahydrofolate + NADP(+) = (6R)-5,10-methenyltetrahydrofolate + NADPH [RHEA:22812]
  (6R)-5,10-methenyltetrahydrofolate + H2O = (6R)-10-formyltetrahydrofolate + H(+) [RHEA:23700]
